One subsystem of EMBL GEMs Helicobacter himalayensis YS1, a genome-scale metabolic model of Helicobacter himalayensis YS1: 4 reactions and 8 genes.
The model file names no subsystems; reactions are grouped by the subsystem or pathway that their identifiers have in BiGG, VMH, KEGG or MetaCyc, so a group may be only a fragment of its pathway.

- Formate [cytosol] + 3 H+ [cytosol] + Ubiquinone-8 [cytosol] => CO2 [cytosol] + Ubiquinol-8 [cytosol] + 2 H+ [extracellular space]. Formate dehydrogenase (quinone-8: 2 protons) (EC 1.2.2.1), encoded by WP_082807883.1.
- L-Lactate + Ubiquinone-8 => Pyruvate + Ubiquinol-8 in the cytosol. L-Lactate dehydrogenase (ubiquinone) (EC 1.1.2.3), encoded by WP_066388457.1 and WP_066388459.1 and WP_066388462.1.
- L-Lactate + Menaquinone 8 => Menaquinol 8 + Pyruvate in the cytosol. L-Lactate dehydrogenase (menaquinone) (EC 1.1.2.3), encoded by WP_066388457.1 and WP_066388459.1 and WP_066388462.1.
- H+ + Nicotinamide adenine dinucleotide phosphate - reduced + Oxidized thioredoxin => Nicotinamide adenine dinucleotide phosphate + Reduced thioredoxin in the cytosol. Thioredoxin reductase (NADPH) (EC 1.8.1.9), encoded by WP_066387036.1 and WP_066389143.1 and WP_066389379.1 and WP_066389416.1.

Genes: WP_082807883.1, WP_066388457.1, WP_066388459.1, WP_066388462.1, WP_066387036.1, WP_066389143.1, WP_066389379.1, WP_066389416.1

Subsystem: Oxidative Phosphorylation